L-lysine degradation via saccharopine pathway in Bradyrhizobium nanningense

Class: Amino-acid degradation. Proteins placed by automatic annotation (unreviewed entries).

Sub-pathway: glutaryl-CoA from L-lysine
Step 6 of 6: dihydrolipoyllysine-residue succinyltransferase (EC 2.3.1.61). Genes: XH99_15720 (A0A4V1L247)
  N(6)-[(R)-dihydrolipoyl]-L-lysyl-[protein] + succinyl-CoA = N(6)-[(R)-S(8)-succinyldihydrolipoyl]-L-lysyl-[protein] + CoA [RHEA:15213]
